Phenylacetate degradation in Microbacterium azadirachtae

Class: Aromatic compound metabolism. Proteins placed by automatic annotation (unreviewed entries).

Member: phenylacetate--CoA ligase (EC 6.2.1.30). Genes: paaK (RL72_02044, A0A0F0KQX4), paaK (RS86_01968, A0A0F0LJJ9)
  2-phenylacetate + ATP + CoA = phenylacetyl-CoA + AMP + diphosphate [RHEA:20956]
